Nucleotide metabolism > deoxynucleotides > catabolism
Hordeum vulgare, MapMan bin assignment (PLAZA 5.0)

Identifier: 6.3.3
Parent bin: Nucleotide metabolism > deoxynucleotides
Child terms with annotated genes: Nucleotide metabolism > deoxynucleotides > catabolism > dCMP deaminase (1); Nucleotide metabolism > deoxynucleotides > catabolism > deoxyuridine triphosphatase (DUT) (2); Nucleotide metabolism > deoxynucleotides > catabolism > deoxyguanidine triphosphatase (VEN4) (1)

Nucleotide metabolism > deoxynucleotides > catabolism > dCMP deaminase (1):
Horvu_MOREX_3H01G447100

Nucleotide metabolism > deoxynucleotides > catabolism > deoxyuridine triphosphatase (DUT) (2):
Horvu_MOREX_5H01G014800, Horvu_MOREX_4H01G019700

Nucleotide metabolism > deoxynucleotides > catabolism > deoxyguanidine triphosphatase (VEN4) (1):
Horvu_MOREX_3H01G005800
